A KEGG organism pathway
Organism: Symmachiella dynata (Prokaryotes > Bacteria > Planctomycetota > Symmachiella)
Projected from a reference pathway through KEGG orthologs, so not all of it need apply to this organism.

## Reaction sequence 1 (genes listed for only part of it)
1. Palmitoyl-CoA => trans-Hexadec-2-enoyl-CoA. Palmitoyl-CoA + FAD <=> trans-Hexadec-2-enoyl-CoA + FADH2 (R01279, EC 1.3.8.7). Catalysed by acyl-CoA dehydrogenase: bbsG (Mal52_01160).
2. trans-Hexadec-2-enoyl-CoA <=> (S)-3-Hydroxyhexadecanoyl-CoA. (S)-3-Hydroxyhexadecanoyl-CoA <=> trans-Hexadec-2-enoyl-CoA + H2O (R04738, EC 4.2.1.17). Catalysed by 3-hydroxyacyl-CoA dehydrogenase / enoyl-CoA hydratase / 3-hydroxybutyryl-CoA epimerase: fadJ (Mal52_55210); 3-hydroxyacyl-CoA dehydrogenase / enoyl-CoA hydratase / 3-hydroxybutyryl-CoA epimerase / enoyl-CoA isomerase: fadB_1 (Mal52_47140), fadB_2 (Mal52_53190).
3. (S)-3-Hydroxyhexadecanoyl-CoA <=> 3-Oxopalmitoyl-CoA. (S)-3-Hydroxyhexadecanoyl-CoA + NAD+ <=> 3-Oxopalmitoyl-CoA + NADH + H+ (R04737, EC 1.1.1.35). Catalysed by 3-hydroxyacyl-CoA dehydrogenase / enoyl-CoA hydratase / 3-hydroxybutyryl-CoA epimerase: fadJ; 3-hydroxyacyl-CoA dehydrogenase / enoyl-CoA hydratase / 3-hydroxybutyryl-CoA epimerase / enoyl-CoA isomerase: fadB_1, fadB_2.
4. 3-Oxopalmitoyl-CoA <=> Tetradecanoyl-CoA + Acetyl-CoA. Tetradecanoyl-CoA + Acetyl-CoA <=> CoA + 3-Oxopalmitoyl-CoA (R03991, EC 2.3.1.16). Catalysed by acetyl-CoA acyltransferase: fadA (Mal52_47130), fadI (Mal52_55220).
5. Tetradecanoyl-CoA => trans-Tetradec-2-enoyl-CoA. Tetradecanoyl-CoA + FAD <=> trans-Tetradec-2-enoyl-CoA + FADH2 (R03990, EC 1.3.8.7). Catalysed by acyl-CoA dehydrogenase: bbsG.
6. trans-Tetradec-2-enoyl-CoA <=> (S)-3-Hydroxytetradecanoyl-CoA. (S)-3-Hydroxytetradecanoyl-CoA <=> trans-Tetradec-2-enoyl-CoA + H2O (R04740, EC 4.2.1.17). Catalysed by 3-hydroxyacyl-CoA dehydrogenase / enoyl-CoA hydratase / 3-hydroxybutyryl-CoA epimerase: fadJ; 3-hydroxyacyl-CoA dehydrogenase / enoyl-CoA hydratase / 3-hydroxybutyryl-CoA epimerase / enoyl-CoA isomerase: fadB_1, fadB_2.
7. (S)-3-Hydroxytetradecanoyl-CoA <=> 3-Oxotetradecanoyl-CoA. (S)-3-Hydroxytetradecanoyl-CoA + NAD+ <=> 3-Oxotetradecanoyl-CoA + NADH (R04739, EC 1.1.1.35). Catalysed by 3-hydroxyacyl-CoA dehydrogenase / enoyl-CoA hydratase / 3-hydroxybutyryl-CoA epimerase: fadJ; 3-hydroxyacyl-CoA dehydrogenase / enoyl-CoA hydratase / 3-hydroxybutyryl-CoA epimerase / enoyl-CoA isomerase: fadB_1, fadB_2.
8. 3-Oxotetradecanoyl-CoA <=> Lauroyl-CoA + Acetyl-CoA. Lauroyl-CoA + Acetyl-CoA <=> CoA + 3-Oxotetradecanoyl-CoA (R03858, EC 2.3.1.16). Catalysed by acetyl-CoA acyltransferase: fadA, fadI.
9. Lauroyl-CoA => 2-trans-Dodecenoyl-CoA. Lauroyl-CoA + FAD <=> 2-trans-Dodecenoyl-CoA + FADH2 (R03857, EC 1.3.8.7). Catalysed by acyl-CoA dehydrogenase: bbsG.
10. 2-trans-Dodecenoyl-CoA <=> (S)-3-Hydroxydodecanoyl-CoA. (S)-3-Hydroxydodecanoyl-CoA <=> 2-trans-Dodecenoyl-CoA + H2O (R04170, EC 4.2.1.17). Catalysed by 3-hydroxyacyl-CoA dehydrogenase / enoyl-CoA hydratase / 3-hydroxybutyryl-CoA epimerase: fadJ; 3-hydroxyacyl-CoA dehydrogenase / enoyl-CoA hydratase / 3-hydroxybutyryl-CoA epimerase / enoyl-CoA isomerase: fadB_1, fadB_2.
11. (S)-3-Hydroxydodecanoyl-CoA <=> 3-Oxododecanoyl-CoA. (S)-3-Hydroxydodecanoyl-CoA + NAD+ <=> 3-Oxododecanoyl-CoA + NADH + H+ (R04741, EC 1.1.1.35). Catalysed by 3-hydroxyacyl-CoA dehydrogenase / enoyl-CoA hydratase / 3-hydroxybutyryl-CoA epimerase: fadJ; 3-hydroxyacyl-CoA dehydrogenase / enoyl-CoA hydratase / 3-hydroxybutyryl-CoA epimerase / enoyl-CoA isomerase: fadB_1, fadB_2.
12. 3-Oxododecanoyl-CoA <=> Decanoyl-CoA + Acetyl-CoA. Decanoyl-CoA + Acetyl-CoA <=> CoA + 3-Oxododecanoyl-CoA (R04742, EC 2.3.1.16). Catalysed by acetyl-CoA acyltransferase: fadA, fadI.
13. Decanoyl-CoA => trans-Dec-2-enoyl-CoA. Decanoyl-CoA + FAD <=> trans-Dec-2-enoyl-CoA + FADH2 (R04754, EC 1.3.8.7). Catalysed by acyl-CoA dehydrogenase: bbsG.
14. trans-Dec-2-enoyl-CoA <=> (S)-Hydroxydecanoyl-CoA. (S)-Hydroxydecanoyl-CoA <=> trans-Dec-2-enoyl-CoA + H2O (R04744, EC 4.2.1.17). Catalysed by 3-hydroxyacyl-CoA dehydrogenase / enoyl-CoA hydratase / 3-hydroxybutyryl-CoA epimerase: fadJ; 3-hydroxyacyl-CoA dehydrogenase / enoyl-CoA hydratase / 3-hydroxybutyryl-CoA epimerase / enoyl-CoA isomerase: fadB_1, fadB_2.
15. (S)-Hydroxydecanoyl-CoA <=> 3-Oxodecanoyl-CoA. Reaction R04743. No gene is listed for this step.
16. 3-Oxodecanoyl-CoA <=> Octanoyl-CoA + Acetyl-CoA. Octanoyl-CoA + Acetyl-CoA <=> CoA + 3-Oxodecanoyl-CoA (R03778, EC 2.3.1.16). Catalysed by acetyl-CoA acyltransferase: fadA, fadI.
17. Octanoyl-CoA => trans-Oct-2-enoyl-CoA. Octanoyl-CoA + FAD <=> trans-Oct-2-enoyl-CoA + FADH2 (R03777, EC 1.3.8.7). Catalysed by acyl-CoA dehydrogenase: bbsG.
18. trans-Oct-2-enoyl-CoA <=> (S)-3-Hydroxyoctanoyl-CoA. (S)-3-Hydroxyoctanoyl-CoA <=> trans-Oct-2-enoyl-CoA + H2O (R04746, EC 4.2.1.17). Catalysed by 3-hydroxyacyl-CoA dehydrogenase / enoyl-CoA hydratase / 3-hydroxybutyryl-CoA epimerase: fadJ; 3-hydroxyacyl-CoA dehydrogenase / enoyl-CoA hydratase / 3-hydroxybutyryl-CoA epimerase / enoyl-CoA isomerase: fadB_1, fadB_2.
19. (S)-3-Hydroxyoctanoyl-CoA <=> 3-Oxooctanoyl-CoA. (S)-3-Hydroxyoctanoyl-CoA + NAD+ <=> 3-Oxooctanoyl-CoA + NADH + H+ (R04745, EC 1.1.1.35). Catalysed by 3-hydroxyacyl-CoA dehydrogenase / enoyl-CoA hydratase / 3-hydroxybutyryl-CoA epimerase: fadJ; 3-hydroxyacyl-CoA dehydrogenase / enoyl-CoA hydratase / 3-hydroxybutyryl-CoA epimerase / enoyl-CoA isomerase: fadB_1, fadB_2.
20. 3-Oxooctanoyl-CoA <=> Hexanoyl-CoA + Acetyl-CoA. Hexanoyl-CoA + Acetyl-CoA <=> CoA + 3-Oxooctanoyl-CoA (R04747, EC 2.3.1.16). Catalysed by acetyl-CoA acyltransferase: fadA, fadI.
21. Hexanoyl-CoA => trans-Hex-2-enoyl-CoA. Hexanoyl-CoA + FAD <=> trans-Hex-2-enoyl-CoA + FADH2 (R04751, EC 1.3.8.1, 1.3.8.7). Catalysed by butyryl-CoA dehydrogenase: mmgC_2 (Mal52_49500); acyl-CoA dehydrogenase: bbsG.
22. trans-Hex-2-enoyl-CoA <=> (S)-Hydroxyhexanoyl-CoA. (S)-Hydroxyhexanoyl-CoA <=> trans-Hex-2-enoyl-CoA + H2O (R04749, EC 4.2.1.17). Catalysed by 3-hydroxyacyl-CoA dehydrogenase / enoyl-CoA hydratase / 3-hydroxybutyryl-CoA epimerase: fadJ; 3-hydroxyacyl-CoA dehydrogenase / enoyl-CoA hydratase / 3-hydroxybutyryl-CoA epimerase / enoyl-CoA isomerase: fadB_1, fadB_2.
23. (S)-Hydroxyhexanoyl-CoA <=> 3-Oxohexanoyl-CoA. (S)-Hydroxyhexanoyl-CoA + NAD+ <=> 3-Oxohexanoyl-CoA + NADH + H+ (R04748, EC 1.1.1.35). Catalysed by 3-hydroxyacyl-CoA dehydrogenase / enoyl-CoA hydratase / 3-hydroxybutyryl-CoA epimerase: fadJ; 3-hydroxyacyl-CoA dehydrogenase / enoyl-CoA hydratase / 3-hydroxybutyryl-CoA epimerase / enoyl-CoA isomerase: fadB_1, fadB_2.
24. 3-Oxohexanoyl-CoA <=> Butanoyl-CoA + Acetyl-CoA. Acetyl-CoA + Butanoyl-CoA <=> CoA + 3-Oxohexanoyl-CoA (R01177, EC 2.3.1.16, 2.3.1.9). Catalysed by acetyl-CoA C-acetyltransferase: thlA (Mal52_43760); acetyl-CoA acyltransferase: fadA, fadI.
25. Butanoyl-CoA => Crotonoyl-CoA. Butanoyl-CoA + FAD <=> FADH2 + Crotonoyl-CoA (R01175, EC 1.3.8.1, 1.3.8.7). Catalysed by butyryl-CoA dehydrogenase: mmgC_2; acyl-CoA dehydrogenase: bbsG.
26. Crotonoyl-CoA <=> (S)-3-Hydroxybutanoyl-CoA. (S)-3-Hydroxybutanoyl-CoA <=> Crotonoyl-CoA + H2O (R03026, EC 4.2.1.17). Catalysed by 3-hydroxyacyl-CoA dehydrogenase / enoyl-CoA hydratase / 3-hydroxybutyryl-CoA epimerase: fadJ; 3-hydroxyacyl-CoA dehydrogenase / enoyl-CoA hydratase / 3-hydroxybutyryl-CoA epimerase / enoyl-CoA isomerase: fadB_1, fadB_2.
27. (S)-3-Hydroxybutanoyl-CoA <=> Acetoacetyl-CoA. (S)-3-Hydroxybutanoyl-CoA + NAD+ <=> Acetoacetyl-CoA + NADH + H+ (R01975, EC 1.1.1.35). Catalysed by 3-hydroxyacyl-CoA dehydrogenase / enoyl-CoA hydratase / 3-hydroxybutyryl-CoA epimerase: fadJ; 3-hydroxyacyl-CoA dehydrogenase / enoyl-CoA hydratase / 3-hydroxybutyryl-CoA epimerase / enoyl-CoA isomerase: fadB_1, fadB_2.
28. Acetoacetyl-CoA <=> Acetyl-CoA. 2 Acetyl-CoA <=> CoA + Acetoacetyl-CoA (R00238, EC 2.3.1.16, 2.3.1.9). Catalysed by acetyl-CoA C-acetyltransferase: thlA; acetyl-CoA acyltransferase: fadA, fadI.

## Further reactions
* Hexadecanoic acid <=> Palmitoyl-CoA. ATP + Hexadecanoic acid + CoA <=> AMP + Palmitoyl-CoA + Diphosphate (R01280, EC 6.2.1.3). Catalysed by long-chain-fatty-acid---CoA ligase: lcfB_1 (Mal52_03930), lcfB_2 (Mal52_40870), Mal52_47120, lcfB_5 (Mal52_55250).
* (S)-3-Hydroxybutanoyl-CoA <=> (R)-3-Hydroxybutanoyl-CoA (R03276, EC 5.1.2.3). Catalysed by 3-hydroxyacyl-CoA dehydrogenase / enoyl-CoA hydratase / 3-hydroxybutyryl-CoA epimerase: fadJ; 3-hydroxyacyl-CoA dehydrogenase / enoyl-CoA hydratase / 3-hydroxybutyryl-CoA epimerase / enoyl-CoA isomerase: fadB_1, fadB_2.
* Acyl-carrier protein + Long-chain fatty acid <=> Long-chain acyl-[acyl-carrier protein]. ATP + Long-chain fatty acid + Acyl-carrier protein <=> AMP + Diphosphate + Long-chain acyl-[acyl-carrier protein] (R01406, EC 6.2.1.20). Catalysed by acyl-[acyl-carrier-protein]-phospholipid O-acyltransferase / long-chain-fatty-acid--[acyl-carrier-protein] ligase: aas (Mal52_28280).
* cis,cis-3,6-Dodecadienoyl-CoA <=> trans,cis-Lauro-2,6-dienoyl-CoA (R04756, EC 5.3.3.8). Catalysed by 3-hydroxyacyl-CoA dehydrogenase / enoyl-CoA hydratase / 3-hydroxybutyryl-CoA epimerase / enoyl-CoA isomerase: fadB_1, fadB_2.
* Primary alcohol <=> Aldehyde. Primary alcohol + NAD+ <=> Aldehyde + NADH + H+ (R00623, EC 1.1.1.1). Catalysed by alcohol dehydrogenase, propanol-preferring: Mal52_04860.
* Aldehyde <=> Fatty acid. Aldehyde + NAD+ + H2O <=> Fatty acid + NADH + H+ (R00631, EC 1.2.1.3). Catalysed by aldehyde dehydrogenase (NAD+): puuC (Mal52_19930).

This pathway is Fatty acid degradation - Symmachiella dynata.
KEGG pathway sdyn00071
Class: Metabolism > Lipid metabolism

## Modules complete in this genome
* beta-Oxidation, acyl-CoA synthesis (M00086)
* beta-Oxidation (M00087)
